Pentose phosphate pathway in Paenibacillus faecis

Class: Carbohydrate degradation. Proteins placed by automatic annotation (unreviewed entries).

Sub-pathway: D-ribose 5-phosphate from D-ribulose 5-phosphate (non-oxidative stage)
Step 1 of 1: ribose-5-phosphate isomerase (EC 5.3.1.6). Genes: rpiA (FRY98_01600, A0A5D0CWQ0)
  aldehydo-D-ribose 5-phosphate = D-ribulose 5-phosphate [RHEA:14657]

Sub-pathway: D-ribulose 5-phosphate from D-glucose 6-phosphate (oxidative stage)
Step 1 of 3: glucose-6-phosphate dehydrogenase (NADP(+)) (EC 1.1.1.49); glucose-6-phosphate dehydrogenase [NAD(P)(+)] (EC 1.1.1.363). Genes: zwf (FRY98_07715, A0A5D0D1J8)
  D-glucose 6-phosphate + NADP(+) = 6-phospho-D-glucono-1,5-lactone + NADPH + H(+) [RHEA:15841]
Step 3 of 3: phosphogluconate dehydrogenase (NADP(+)-dependent, decarboxylating) (EC 1.1.1.44). Genes: gndA (FRY98_10390, A0A5D0CW06)
  6-phospho-D-gluconate + NADP(+) = D-ribulose 5-phosphate + CO2 + NADPH [RHEA:10116]
